A KEGG organism pathway
Organism: Neisseria subflava (Prokaryotes > Bacteria > Betaproteobacteria > Neisseria)
Projected from a reference pathway through KEGG orthologs, so not all of it need apply to this organism.

[Reactions]
  D-Glucose 1-phosphate => dTDP-glucose. dTTP + D-Glucose 1-phosphate <=> Diphosphate + dTDP-glucose (R02328, EC 2.7.7.24). Catalysed by glucose-1-phosphate thymidylyltransferase: rfbA (FAH66_08235).
  dTDP-glucose => dTDP-4-oxo-6-deoxy-D-glucose. dTDP-glucose <=> dTDP-4-oxo-6-deoxy-D-glucose + H2O (R06513, EC 4.2.1.46). Catalysed by dTDP-glucose 4,6-dehydratase: rfbB (FAH66_08230).

[Compounds on the reference map, across all species]
D-Glucose 1-phosphate; dTDP-glucose; dTDP-4-amino-4,6-dideoxy-D-glucose; Acarbose; dTDP-4-oxo-6-deoxy-D-glucose; Validamycin A; 2-epi-5-epi-Valiolone; 2-epi-5-epi-Valiolone 7-phosphate; 5-epi-Valiolone 7-phosphate; 5-epi-Valiolone; 2-Keto-5-epi-valiolone; Valienone; Valienone 7-phosphate; Salbostatin; Cetoniacytone A; Validoxylamine A; alpha-D-Sedoheptulopyranose 7-phosphate; Acarbose 7IV-phosphate; 5-epi-Valiolol 7-phosphate; 1-epi-Valienol 7-phosphate; 1,7-Diphospho-1-epi-valienol; NDP-1-epi-valienol 7-phosphate; dTDP-acarviose-7-phosphate; 1-epi-Valienol 1-phosphate; NDP-1-epi-valienol; Salbostatin 6'-phosphate; Validamine 7-phosphate; Validone 7-phosphate; Validoxylamine A 7'-phosphate; 2-Amino-5-epi-valiolone; 2-Aminovalienone; Cetoniacytone B; Validamycin B; Valienol 1-phosphate; GDP-valienol; Valienol 7-phosphate

Name of this pathway: Acarbose and validamycin biosynthesis - Neisseria subflava
KEGG pathway nsf00525
Class: Metabolism > Biosynthesis of other secondary metabolites

[Related pathways]
  Pentose phosphate pathway; Amino sugar and nucleotide sugar metabolism
